Naphthalene degradation - Marinomonas primoryensis
KEGG pathway mpri00626
Organism: Marinomonas primoryensis (Prokaryotes > Bacteria > other Gammaproteobacteria > Marinomonas)
Projected from a reference pathway through KEGG orthologs, so not all of it need apply to this organism.
Class: Metabolism > Xenobiotics biodegradation and metabolism

[Salicylate degradation, salicylate => gentisate (module M00638, complete in this genome)]
1. Salicylate => 2,5-Dihydroxybenzoate. Salicylate + NADH + Oxygen + H+ <=> 2,5-Dihydroxybenzoate + NAD+ + H2O (R07709, EC 1.14.13.172). Catalysed by naphthalene 1,2-dioxygenase ferredoxin component: MP3633_2255; naphthalene 1,2-dioxygenase ferredoxin reductase component: MP3633_2252; salicylate 5-hydroxylase large subunit: MP3633_2253; salicylate 5-hydroxylase small subunit: MP3633_2254. Alternatively: Salicylate + NADPH + Oxygen + H+ <=> 2,5-Dihydroxybenzoate + NADP+ + H2O (R07710, EC 1.14.13.172). Catalysed by naphthalene 1,2-dioxygenase ferredoxin component: MP3633_2255; naphthalene 1,2-dioxygenase ferredoxin reductase component: MP3633_2252; salicylate 5-hydroxylase large subunit: MP3633_2253; salicylate 5-hydroxylase small subunit: MP3633_2254.

[Further reactions]
  Naphthalene => cis-1,2-Dihydronaphthalene-1,2-diol. Naphthalene + Oxygen + NADH + H+ <=> cis-1,2-Dihydronaphthalene-1,2-diol + NAD+ (R02968, EC 1.14.12.12). Catalysed by naphthalene 1,2-dioxygenase ferredoxin component: MP3633_2255; naphthalene 1,2-dioxygenase ferredoxin reductase component: MP3633_2252.
  1-Methylnaphthalene => cis-1,2-Dihydroxy-1,2-dihydro-8-methylnaphthalene. 1-Methylnaphthalene + Oxygen + NADH + H+ <=> cis-1,2-Dihydroxy-1,2-dihydro-8-methylnaphthalene + NAD+ (R06909, EC 1.14.12.12). Catalysed by naphthalene 1,2-dioxygenase ferredoxin component: MP3633_2255; naphthalene 1,2-dioxygenase ferredoxin reductase component: MP3633_2252.
  1-Hydroxymethylnaphthalene => 1-Naphthaldehyde. 1-Hydroxymethylnaphthalene + NAD+ <=> 1-Naphthaldehyde + NADH + H+ (R06917, EC 1.1.1.1). Catalysed by S-(hydroxymethyl)glutathione dehydrogenase / alcohol dehydrogenase: MP3633_0573; alcohol dehydrogenase, propanol-preferring: MP3633_2018.
  (2-Naphthyl)methanol => 2-Naphthaldehyde. (2-Naphthyl)methanol + NAD+ <=> 2-Naphthaldehyde + NADH + H+ (R06927, EC 1.1.1.1). Catalysed by S-(hydroxymethyl)glutathione dehydrogenase / alcohol dehydrogenase: MP3633_0573; alcohol dehydrogenase, propanol-preferring: MP3633_2018.
  (2-Naphthyl)methanol => cis-1,2-Dihydroxy-1,2-dihydro-7-hydroxymethylnaphthalene. (2-Naphthyl)methanol + Oxygen + NADH + H+ <=> cis-1,2-Dihydroxy-1,2-dihydro-7-hydroxymethylnaphthalene + NAD+ (R06930, EC 1.14.12.12). Catalysed by naphthalene 1,2-dioxygenase ferredoxin component: MP3633_2255; naphthalene 1,2-dioxygenase ferredoxin reductase component: MP3633_2252.
  2-Methylnaphthalene => cis-1,2-Dihydroxy-1,2-dihydro-7-methylnaphthalene. 2-Methylnaphthalene + Oxygen + NADH + H+ <=> cis-1,2-Dihydroxy-1,2-dihydro-7-methylnaphthalene + NAD+ (R06937, EC 1.14.12.12). Catalysed by naphthalene 1,2-dioxygenase ferredoxin component: MP3633_2255; naphthalene 1,2-dioxygenase ferredoxin reductase component: MP3633_2252.

[Modules complete in this genome]
  Salicylate degradation, salicylate => gentisate (M00638)
